One subsystem of Prevotella sp oral taxon 473 str F0040 (ModelSEED/AGORA2_models), a genome-scale metabolic model of Alloprevotella sp. oral taxon 473: 59 reactions and 25 genes.
The model file names no subsystems; reactions are grouped by the subsystem or pathway that their identifiers have in BiGG, VMH, KEGG or MetaCyc, so a group may be only a fragment of its pathway.

1. Adenylate Kinase, EC 2.7.4.3
   AMP + ATP ⇌ 2 ADP  (cytoplasm)
   Genes: HMPREF9999_RS06250
   Rhea 12976; KEGG R00127; MetaNetX MNXR95450

2. Adenylate Cyclase, EC 4.6.1.1
   ATP → 3,5-cyclic AMP(1-) + Diphosphate  (cytoplasm)
   Genes: HMPREF9999_RS02305 or HMPREF9999_RS02305
   Rhea 15392; KEGG R00089; MetaNetX MNXR95444

3. AMP nucleosidase, EC 3.2.2.4
   AMP + H2O → Adenine + alpha-D-Ribose 5-phosphate  (cytoplasm)
   Genes: HMPREF9999_RS00795
   MetaNetX MNXR68363

4. Adenine Phosphoribosyltransferase, EC 2.4.2.7, 2.4.2.8
   Adenine + 5-Phospho-alpha-D-ribose 1-diphosphate → AMP + Diphosphate  (cytoplasm)
   Genes: HMPREF9999_RS03450
   Rhea 16612; KEGG R00190; MetaNetX MNXR95482

5. Purine-Nucleoside Phosphorylase (Adenosine), EC 2.4.2.1
   Adenosine + phosphate ⇌ Adenine + alpha-D-Ribose 1-phosphate  (cytoplasm)
   Genes: HMPREF9999_RS05845 or HMPREF9999_RS07490
   Rhea 27645; KEGG R01561; MetaNetX MNXR103343

6. Purine-Nucleoside Phosphorylase (Deoxyadenosine), EC 2.4.2.1
   2-deoxyadenosine + phosphate ⇌ 2-Deoxy-D-ribose 1-phosphate + Adenine  (cytoplasm)
   Genes: HMPREF9999_RS07490 or HMPREF9999_RS05845
   Rhea 27745; KEGG R02557; MetaNetX MNXR103344

7. Deoxyuridine Phosphorylase, EC 2.4.2.1, 2.4.2.2, 2.4.2.3, 2.4.2.4
   Deoxyuridine + phosphate ⇌ 2-Deoxy-D-ribose 1-phosphate + uracil  (cytoplasm)
   Genes: HMPREF9999_RS07490 or HMPREF9999_RS05845
   Rhea 22827; KEGG R02484; MetaNetX MNXR97818

8. Purine-Nucleoside Phosphorylase (Deoxyguanosine), EC 2.4.2.1, 2.4.2.4
   Deoxyguanosine + phosphate ⇌ 2-Deoxy-D-ribose 1-phosphate + Guanine  (cytoplasm)
   Genes: HMPREF9999_RS05845 or HMPREF9999_RS07490
   Rhea 27741; KEGG R01969; MetaNetX MNXR103346

9. Purine-Nucleoside Phosphorylase (Deoxyinosine), EC 2.4.2.1, 2.4.2.4
   Deoxyinosine + phosphate ⇌ 2-Deoxy-D-ribose 1-phosphate + Hypoxanthine  (cytoplasm)
   Genes: HMPREF9999_RS05845 or HMPREF9999_RS07490
   Rhea 27753; KEGG R02748; MetaNetX MNXR103348

10. Hypoxanthine Phosphoribosyltransferase (Hypoxanthine), EC 2.4.2.8
   Hypoxanthine + 5-Phospho-alpha-D-ribose 1-diphosphate → IMP + Diphosphate  (cytoplasm)
   Genes: HMPREF9999_RS06245
   Rhea 17976; KEGG R01132; MetaNetX MNXR100752

11. 5-Nucleotidase (IMP), EC 3.1.3.5, 3.1.3.99
   H2O + IMP → Inosine + phosphate  (cytoplasm)
   Genes: HMPREF9999_RS06515
   Rhea 27721; KEGG R01126; MetaNetX MNXR102030

12. Purine-Nucleoside Phosphorylase (Inosine), EC 2.4.2.1, 2.4.2.15
   Inosine + phosphate ⇌ Hypoxanthine + alpha-D-Ribose 1-phosphate  (cytoplasm)
   Genes: HMPREF9999_RS05845 or HMPREF9999_RS07490
   Rhea 27649; KEGG R01863; MetaNetX MNXR103347

13. Purine-Nucleoside Phosphorylase (Guanosine), EC 2.4.2.1, 2.4.2.15
   Guanosine + phosphate ⇌ Guanine + alpha-D-Ribose 1-phosphate  (cytoplasm)
   Genes: HMPREF9999_RS05845 or HMPREF9999_RS07490
   Rhea 13236; KEGG R02147; MetaNetX MNXR103345

14. Guanine Phosphoribosyltransferase, EC 2.4.2.22, 2.4.2.7, 2.4.2.8
   Guanine + 5-Phospho-alpha-D-ribose 1-diphosphate → GMP + Diphosphate  (cytoplasm)
   Genes: HMPREF9999_RS06245
   Rhea 25427; KEGG R01229; MetaNetX MNXR100409

15. Guanylate Kinase (GMP:ATP), EC 2.7.4.8
   ATP + GMP ⇌ ADP + GDP  (cytoplasm)
   Genes: HMPREF9999_RS06800
   Rhea 20783; KEGG R00332; MetaNetX MNXR100144

16. 5-Nucleotidase (GMP), EC 3.1.3.5
   GMP + H2O → Guanosine + phosphate  (cytoplasm)
   Genes: HMPREF9999_RS06515
   Rhea 27717; KEGG R01227; MetaNetX MNXR100381

17. Purine-Nucleoside Phosphorylase (Xanthosine), EC 2.4.2.-, 2.4.2.1
   phosphate + xanthosine ⇌ alpha-D-Ribose 1-phosphate + Xanthine  (cytoplasm)
   Genes: HMPREF9999_RS07490 or HMPREF9999_RS05845
   Rhea 27641; KEGG R02297; MetaNetX MNXR103349

18. uracil phosphoribosyltransferase, EC 2.4.2.9
   5-Phospho-alpha-D-ribose 1-diphosphate + uracil → Diphosphate + UMP  (cytoplasm)
   Genes: unknown gene and HMPREF9999_RS03300
   KEGG R00966; MetaNetX MNXR105142

19. 5-Nucleotidase (UMP), EC 3.1.3.5
   H2O + UMP → phosphate + Uridine  (cytoplasm)
   Genes: HMPREF9999_RS06515
   Rhea 29362; KEGG R00963; MetaNetX MNXR102032

20. Uridine Kinase (ATP:Uridine), EC 2.7.1.213, 2.7.1.48
   ATP + Uridine → ADP + H+ + UMP  (cytoplasm)
   Genes: HMPREF9999_RS02890 or HMPREF9999_RS02190
   KEGG R00964; MetaNetX MNXR105162

21. uridine kinase (GTP:Uridine), EC 2.7.1.48
   GTP + Uridine → GDP + H+ + UMP  (cytoplasm)
   Genes: HMPREF9999_RS02190 or HMPREF9999_RS02890
   KEGG R00968; MetaNetX MNXR105163

22. Cytidylate Kinase (CMP), EC 2.7.4.14, 2.7.4.25
   ATP + CMP ⇌ ADP + CDP  (cytoplasm)
   Genes: HMPREF9999_RS02075 or HMPREF9999_RS02505
   Rhea 11603; KEGG R00512; MetaNetX MNXR97047

23. Nucleoside-Diphosphate Kinase (ATP:CDP), EC 2.7.4.6
   ATP + CDP ⇌ ADP + CTP  (cytoplasm)
   Genes: HMPREF9999_RS01965
   Rhea 25240; KEGG R00570; MetaNetX MNXR101936

24. ribonucleoside-triphosphate reductase (CTP), EC 1.17.4.2
   CTP + Reduced thioredoxin → dCTP + H2O + Oxidized thioredoxin  (cytoplasm)
   Genes: HMPREF9999_RS03665
   KEGG R02022; MetaNetX MNXR104076

25. Nucleoside-Diphosphate Kinase (ATP:dCDP), EC 2.7.4.6
   ATP + dCDP ⇌ ADP + dCTP  (cytoplasm)
   Genes: HMPREF9999_RS01965
   Rhea 27681; KEGG R02326; MetaNetX MNXR101939

26. Ribonucleoside-Diphosphate Reductase (CDP), EC 1.17.4.1
   CDP + Reduced thioredoxin → dCDP + H2O + Oxidized thioredoxin  (cytoplasm)
   Genes: HMPREF9999_RS06090 or HMPREF9999_RS06095
   KEGG R02024; MetaNetX MNXR104064

27. Cytidylate Kinase (dCMP), EC 2.7.4.13, 2.7.4.14, 2.7.4.25
   ATP + dCMP ⇌ ADP + dCDP  (cytoplasm)
   Genes: HMPREF9999_RS02075 or HMPREF9999_RS02505
   Rhea 25097; KEGG R01665; MetaNetX MNXR97053

28. Deoxyguanylate Kinase (dGMP:ATP), EC 2.7.4.12, 2.7.4.13, 2.7.4.8
   ATP + dGMP ⇌ ADP + dGDP  (cytoplasm)
   Genes: HMPREF9999_RS06800
   Rhea 12700; KEGG R02090; MetaNetX MNXR97320

29. Nucleoside-Diphosphate Kinase (ATP:dGDP), EC 2.7.4.6
   ATP + dGDP ⇌ ADP + dGTP  (cytoplasm)
   Genes: HMPREF9999_RS01965
   Rhea 27693; KEGG R01857; MetaNetX MNXR96118

30. Nucleoside triphosphate tripolyhydrolase, EC 3.1.5.1
   dGTP + H2O → Deoxyguanosine + triphosphate(5-)  (cytoplasm)
   Genes: HMPREF9999_RS02470
   MetaNetX MNXR69563

31. Nucleoside-Diphosphate Kinase (ATP:GDP), EC 2.7.4.6
   ATP + GDP ⇌ ADP + GTP  (cytoplasm)
   Genes: HMPREF9999_RS01965
   Rhea 27689; KEGG R00330; MetaNetX MNXR96119

32. Nucleoside-Diphosphate Kinase (ATP:UDP), EC 2.7.4.6
   ATP + UDP ⇌ ADP + UTP  (cytoplasm)
   Genes: HMPREF9999_RS01965
   Rhea 25101; KEGG R00156; MetaNetX MNXR101935

33. ribonucleoside-triphosphate reductase (UTP), EC 1.17.4.2
   Reduced thioredoxin + UTP → dUTP + H2O + Oxidized thioredoxin  (cytoplasm)
   Genes: HMPREF9999_RS03665
   KEGG R02023; MetaNetX MNXR104079

34. DUTP Diphosphatase, EC 3.6.1.-, 3.6.1.23, 3.6.1.9
   dUTP + H2O → dUMP + H+ + Diphosphate  (cytoplasm)
   Genes: HMPREF9999_RS02475
   Rhea 10251; KEGG R02100; MetaNetX MNXR97822

35. 5-Nucleotidase (dUMP), EC 3.1.3.5, 3.1.3.89
   dUMP + H2O → Deoxyuridine + phosphate  (cytoplasm)
   Genes: HMPREF9999_RS06515 or HMPREF9999_RS09575
   Rhea 29358; KEGG R02102; MetaNetX MNXR102028

36. Deoxyuridine Kinase (ATP:Deoxyuridine), EC 2.7.1.145, 2.7.1.21
   ATP + Deoxyuridine → ADP + dUMP + H+  (cytoplasm)
   Genes: HMPREF9999_RS08550
   Rhea 28209; KEGG R02099; MetaNetX MNXR97817

37. Thymidylate Synthase, EC 2.1.1.45
   dUMP + 5,10-Methylenetetrahydrofolate → 7,8-Dihydrofolate + dTMP  (cytoplasm)
   Genes: HMPREF9999_RS05695
   KEGG R02101; MetaNetX MNXR104889

38. DTMP Kinase, EC 2.7.4.12, 2.7.4.13, 2.7.4.9
   ATP + dTMP → ADP + dTDP  (cytoplasm)
   Rhea 13520; KEGG R02094; MetaNetX MNXR97804

39. Nucleoside-Diphosphate Kinase (ATP:dTDP), EC 2.7.4.6
   ATP + dTDP ⇌ ADP + dTTP  (cytoplasm)
   Genes: HMPREF9999_RS01965
   Rhea 27685; KEGG R02093; MetaNetX MNXR101937

40. 5-Nucleotidase (dTMP), EC 3.1.3.35, 3.1.3.5, 3.1.3.89
   dTMP + H2O → phosphate + Thymidine  (cytoplasm)
   Genes: HMPREF9999_RS06515
   Rhea 11083; KEGG R01569; MetaNetX MNXR102035

41. Thymidine Kinase (ATP:Thymidine), EC 2.7.1.145, 2.7.1.21
   ATP + Thymidine → ADP + dTMP + H+  (cytoplasm)
   Genes: HMPREF9999_RS08550
   KEGG R01567; MetaNetX MNXR104885

42. Nucleoside-Diphosphate Kinase (ATP:dUDP), EC 2.7.4.6
   ATP + dUDP ⇌ ADP + dUTP  (cytoplasm)
   Genes: HMPREF9999_RS01965
   Rhea 28585; KEGG R02331; MetaNetX MNXR101938

43. Nicotinate-Nucleotide Adenylyltransferase, EC 2.7.7.1, 2.7.7.18
   ATP + H+ + Nicotinate D-ribonucleotide → Deamino-NAD+ + Diphosphate  (cytoplasm)
   Genes: HMPREF9999_RS04680
   Rhea 22863; KEGG R03005; MetaNetX MNXR101978

44. 5-Nucleotidase (XMP), EC 3.1.3.5
   H2O + Xanthosine 5-phosphate → phosphate + xanthosine  (cytoplasm)
   Genes: HMPREF9999_RS06515
   Rhea 28533; KEGG R02719; MetaNetX MNXR102029

45. 5-Nucleotidase (dCMP), EC 3.1.3.5, 3.1.3.89
   dCMP + H2O → Deoxycytidine + phosphate  (cytoplasm)
   Genes: HMPREF9999_RS06515
   Rhea 29366; KEGG R01664; MetaNetX MNXR102033

46. Deoxycytidine Deaminase, EC 3.5.4.5
   Deoxycytidine + H2O + H+ → Deoxyuridine + Ammonium  (cytoplasm)
   Genes: HMPREF9999_RS07440
   Rhea 13436; KEGG R02485; MetaNetX MNXR97207

47. 5-Nucleotidase (CMP), EC 3.1.3.5, 3.1.3.91
   CMP + H2O → Cytidine + phosphate  (cytoplasm)
   Genes: HMPREF9999_RS06515
   Rhea 29370; KEGG R00511; MetaNetX MNXR102034

48. Cytidine Deaminase, EC 3.5.4.5
   Cytidine + H2O + H+ → Ammonium + Uridine  (cytoplasm)
   Genes: HMPREF9999_RS07440
   Rhea 16072; KEGG R01878; MetaNetX MNXR97039

49. ATPcytidine 5-Phosphotransferase, EC 2.7.1.213, 2.7.1.48
   ATP + Cytidine → ADP + CMP + H+  (cytoplasm)
   Genes: HMPREF9999_RS02890 or HMPREF9999_RS02190
   Rhea 24677; KEGG R00513; MetaNetX MNXR97041

50. cytidine kinase (GTP), EC 2.7.1.213, 2.7.1.48
   Cytidine + GTP → CMP + GDP + H+  (cytoplasm)
   Genes: HMPREF9999_RS02890 or HMPREF9999_RS02190
   Rhea 28165; KEGG R00517; MetaNetX MNXR97042

51. 5-Nucleotidase (dAMP), EC 3.1.3.5, 3.1.3.89
   dAMP(2-) + H2O → 2-deoxyadenosine + phosphate  (cytoplasm)
   Genes: HMPREF9999_RS06515
   Rhea 29374; KEGG R02088; MetaNetX MNXR102036

52. 5-Nucleotidase (AMP), EC 3.1.3.5
   AMP + H2O → Adenosine + phosphate  (cytoplasm)
   Genes: HMPREF9999_RS06515
   Rhea 29378; KEGG R00183; MetaNetX MNXR102037

53. 5-Nucleotidase (dGMP), EC 3.1.3.5, 3.1.3.89
   dGMP + H2O → Deoxyguanosine + phosphate  (cytoplasm)
   Genes: HMPREF9999_RS06515
   Rhea 29382; KEGG R01968; MetaNetX MNXR102038

54. Ribonucleoside-Diphosphate Reductase (ADP), EC 1.17.4.1
   ADP + Reduced thioredoxin → dADP + H2O + Oxidized thioredoxin  (cytoplasm)
   Genes: HMPREF9999_RS06090 or HMPREF9999_RS06095
   KEGG R02017; MetaNetX MNXR104060

55. Nucleoside-Diphosphate Kinase (ATP:dADP), EC 2.7.4.6
   ATP + dADP ⇌ ADP + dATP  (cytoplasm)
   Genes: HMPREF9999_RS01965
   Rhea 27677; KEGG R01137; MetaNetX MNXR101940

56. Ribonucleoside-Diphosphate Reductase (GDP), EC 1.17.4.1
   GDP + Reduced thioredoxin → dGDP + H2O + Oxidized thioredoxin  (cytoplasm)
   Genes: HMPREF9999_RS06090 or HMPREF9999_RS06095
   KEGG R02019; MetaNetX MNXR104062

57. Ribonucleoside-Diphosphate Reductase (UDP), EC 1.17.4.1
   Reduced thioredoxin + UDP → dUDP + H2O + Oxidized thioredoxin  (cytoplasm)
   Genes: HMPREF9999_RS06090 or HMPREF9999_RS06095
   KEGG R02018; MetaNetX MNXR104066

58. ribonucleoside-triphosphate reductase (ATP), EC 1.17.4.2
   ATP + Reduced thioredoxin → dATP + H2O + Oxidized thioredoxin  (cytoplasm)
   Genes: HMPREF9999_RS03665
   KEGG R02014; MetaNetX MNXR104070

59. ribonucleoside-triphosphate reductase (GTP), EC 1.17.4.2
   GTP + Reduced thioredoxin → dGTP + H2O + Oxidized thioredoxin  (cytoplasm)
   Genes: HMPREF9999_RS03665
   KEGG R02020; MetaNetX MNXR104073

Genes: HMPREF9999_RS06250, HMPREF9999_RS02305, HMPREF9999_RS03450, HMPREF9999_RS00795, HMPREF9999_RS07440, HMPREF9999_RS02890, HMPREF9999_RS02190, HMPREF9999_RS02075, HMPREF9999_RS02505, HMPREF9999_RS06800, HMPREF9999_RS08550, HMPREF9999_RS07490, HMPREF9999_RS05845, HMPREF9999_RS02475, HMPREF9999_RS06245, HMPREF9999_RS01965, HMPREF9999_RS04680, HMPREF9999_RS06515, HMPREF9999_RS09575, HMPREF9999_RS02470, HMPREF9999_RS06090, HMPREF9999_RS06095, HMPREF9999_RS03665, HMPREF9999_RS05695, HMPREF9999_RS03300

Subsystem: Nucleotide Salvage Pathway